Lanosterol biosynthesis in Gymnopus androsaceus JB14

Class: Terpene metabolism. Proteins placed by automatic annotation (unreviewed entries).

Sub-pathway: lanosterol from farnesyl diphosphate
Step 1 of 3: squalene synthase (EC 2.5.1.21). Genes: BT96DRAFT_870621 (A0A6A4ILV9)
  2 (2E,6E)-farnesyl diphosphate + NADPH + H(+) = squalene + 2 diphosphate + NADP(+) [RHEA:32295]
  2 (2E,6E)-farnesyl diphosphate + NADH + H(+) = squalene + 2 diphosphate + NAD(+) [RHEA:32299]
Step 2 of 3: squalene monooxygenase (EC 1.14.14.17). Genes: BT96DRAFT_985003 (A0A6A4ILF5)
  squalene + reduced [NADPH--hemoprotein reductase] + O2 = (S)-2,3-epoxysqualene + oxidized [NADPH--hemoprotein reductase] + H2O + H(+) [RHEA:25282]
